# Protein homeostasis > autophagy > phagophore expansion > ATG8-binding cargo receptor activities > cargo receptor protein (ATI3)

Organism: Tarenaya hassleriana
Source: MapMan bin assignment (PLAZA 5.0)

Genes assigned to this bin (4):
THA.LOC104800859, THA.LOC104800862, THA.LOC104812203, THA.LOC104823260

Identifier: 19.3.3.1.3
Parent bin: Protein homeostasis > autophagy > phagophore expansion > ATG8-binding cargo receptor activities
